A KEGG organism pathway
Organism: Paenibacillus donghaensis (Prokaryotes > Bacteria > Bacilli > Paenibacillus)
Derived from the reference map by orthology, which does not show that the pathway is active here.

## Reactions
  Chloroacetic acid => Glycolate. Chloroacetic acid + H2O <=> Glycolate + Hydrochloric acid (R05287, EC 3.8.1.2). Catalysed by 2-haloacid dehalogenase: B9T62_37925.
  4-Chlorocatechol => 5-Chloro-2-hydroxymuconic semialdehyde. 4-Chlorocatechol + Oxygen <=> 5-Chloro-2-hydroxymuconic semialdehyde (R05406, EC 1.13.11.2). Catalysed by catechol 2,3-dioxygenase: B9T62_08810.

The pathway described above: Chlorocyclohexane and chlorobenzene degradation - Paenibacillus donghaensis
KEGG pathway pdh00361
Class: Metabolism > Xenobiotics biodegradation and metabolism
